phytochelatins biosynthesis

Organism: Zea mays HP301
Source: MaizeGDB_E2P2_HP301 E2P2 pathway table (computationally predicted pathway/genome database)

Identifier: PWY-6745
Synonyms: biosynthesis of heavy metal-binding ligands
Pathway class: Detoxification
Evidence in the reference record: computational

Summary (from the reference record of this pathway):
Phytochelatins are oligomers of glutathione that function as metal chelators and are vital for heavy metal detoxification by organisms [PMID 19224399]. They are widely distributed among living organisms including fungi, algae, nematodes and higher plants. Phytochelatins are formed by the action of the enzyme phytochelatin synthase [PMID 21369921]. The enzyme mechanism has been studied in detail and it appears that the substrate is glutathione molecules with blocked thiol groups. Increase in the amount of heavy metals leads to glutathione being blocked, which in turn results in increased phytochelatin synthase activity in the cells [PMID 19067014, 19017114]. In higher plants the phytochelatins are transported to the vacuoles for the sequestering of metal ions away from proteins in the cytosol.

Steps:
1. a phytochelatin + glutathione => a phytochelatin + glycine (EC 2.3.2.15; 2.3.2.15-RXN)
   enzyme: glutathione gamma-glutamylcysteinyltransferase, encoded by Zm00027ab081110, Zm00027ab340950, Zm00027ab343060

Genes (3): Zm00027ab081110, Zm00027ab340950, Zm00027ab343060
